Pathway: Polyketide sugar unit biosynthesis - Klebsiella quasivariicola
KEGG pathway kqv00523
Organism: Klebsiella quasivariicola (Prokaryotes > Bacteria > Enterobacteria > Klebsiella)
The steps and any description are KEGG's general ones. This genome's genes are matched to them by orthology.
Only part of this genome's gene assignments is listed here.
Class: Metabolism > Metabolism of terpenoids and polyketides

[Reactions]
D-Glucose 1-phosphate => dTDP-glucose. dTTP + D-Glucose 1-phosphate <=> Diphosphate + dTDP-glucose (R02328, EC 2.7.7.24). Catalysed by glucose-1-phosphate thymidylyltransferase: rfbA (B8P98_26840).
